Butanoate metabolism - Pyrgilauda ruficollis (rufous-necked snowfinch)
KEGG pathway pruf00650
Organism: Pyrgilauda ruficollis (rufous-necked snowfinch) (Eukaryotes > Animals > Birds > Passeriformes)
Derived from the reference map by orthology, which does not show that the pathway is active here.
Class: Metabolism > Carbohydrate metabolism

[GABA (gamma-Aminobutyrate) shunt (module M00027, complete in this genome)]
1. L-Glutamate => 4-Aminobutanoate. L-Glutamate <=> 4-Aminobutanoate + CO2 (R00261, EC 4.1.1.15). Catalysed by glutamate decarboxylase: GAD1 (121356517), GAD2 (121364795).
2. 4-Aminobutanoate <=> Succinate semialdehyde. 4-Aminobutanoate + 2-Oxoglutarate <=> Succinate semialdehyde + L-Glutamate (R01648, EC 2.6.1.19). Catalysed by 4-aminobutyrate aminotransferase / (S)-3-amino-2-methylpropionate transaminase: ABAT (121350998).
3. Succinate semialdehyde => Succinate. Succinate semialdehyde + NAD+ + H2O <=> Succinate + NADH + H+ (R00713, EC 1.2.1.24). Catalysed by succinate-semialdehyde dehydrogenase: ALDH5A1 (121357803).

[Ketone body biosynthesis, acetyl-CoA => acetoacetate/3-hydroxybutyrate/acetone (module M00088, partly present)]
1. Acetyl-CoA <=> Acetoacetyl-CoA. 2 Acetyl-CoA <=> CoA + Acetoacetyl-CoA (R00238, EC 2.3.1.9). Catalysed by acetyl-CoA C-acetyltransferase: ACAT2 (121354807), ACAT1 (121364162).
2. Acetoacetyl-CoA + Acetyl-CoA => (S)-3-Hydroxy-3-methylglutaryl-CoA. (S)-3-Hydroxy-3-methylglutaryl-CoA + CoA <=> Acetyl-CoA + H2O + Acetoacetyl-CoA (R01978, EC 2.3.3.10). Catalysed by hydroxymethylglutaryl-CoA synthase: HMGCS2 (121359797), HMGCS1 (121365267).
3. (S)-3-Hydroxy-3-methylglutaryl-CoA => Acetoacetate + Acetyl-CoA. (S)-3-Hydroxy-3-methylglutaryl-CoA <=> Acetyl-CoA + Acetoacetate (R01360, EC 4.1.3.4). Catalysed by hydroxymethylglutaryl-CoA lyase: HMGCL (121349976), HMGCLL1 (121358885).
4. Acetoacetate <=> (R)-3-Hydroxybutanoate. (R)-3-Hydroxybutanoate + NAD+ <=> Acetoacetate + NADH + H+ (R01361, EC 1.1.1.30). Catalysed by 3-hydroxybutyrate dehydrogenase: BDH1 (121357904), 121357905.
5. From the product of step 3: Acetoacetate => Acetone. Reaction R01366. No gene is listed for this step.

[Further reactions]
* Acetoacetate <=> Acetoacetyl-CoA. Succinyl-CoA + Acetoacetate <=> Succinate + Acetoacetyl-CoA (R00410, EC 2.8.3.5). Catalysed by 3-oxoacid CoA-transferase: OXCT1 (121356114).
* Acetoacetate => Acetoacetyl-CoA. ATP + Acetoacetate + CoA <=> AMP + Diphosphate + Acetoacetyl-CoA (R01357, EC 6.2.1.16). Catalysed by acetoacetyl-CoA synthetase: AACS (121364984).
* Butanoyl-CoA => Crotonoyl-CoA. Butanoyl-CoA + FAD <=> FADH2 + Crotonoyl-CoA (R01175, EC 1.3.8.1). Catalysed by butyryl-CoA dehydrogenase: ACADS (121365017).
* Butanoic acid => Butanoyl-CoA. ATP + Butanoic acid + CoA <=> AMP + Diphosphate + Butanoyl-CoA (R01176, EC 6.2.1.2). Catalysed by medium-chain acyl-CoA synthetase: 121350634, 121350816.
* Crotonoyl-CoA <=> (S)-3-Hydroxybutanoyl-CoA. (S)-3-Hydroxybutanoyl-CoA <=> Crotonoyl-CoA + H2O (R03026, EC 4.2.1.17). Catalysed by enoyl-CoA hydratase: ECHS1 (121357585); enoyl-CoA hydratase / 3-hydroxyacyl-CoA dehydrogenase / 3,2-trans-enoyl-CoA isomerase: EHHADH (121364038); enoyl-CoA hydratase / long-chain 3-hydroxyacyl-CoA dehydrogenase: HADHA (121358327).
* (S)-3-Hydroxybutanoyl-CoA <=> Acetoacetyl-CoA. (S)-3-Hydroxybutanoyl-CoA + NAD+ <=> Acetoacetyl-CoA + NADH + H+ (R01975, EC 1.1.1.35). Catalysed by 3-hydroxyacyl-CoA dehydrogenase: HADH (121360226); enoyl-CoA hydratase / 3-hydroxyacyl-CoA dehydrogenase / 3,2-trans-enoyl-CoA isomerase: EHHADH.
* 2-Oxoglutarate => 2-Hydroxyglutarate. 2-Hydroxyglutarate + FAD <=> 2-Oxoglutarate + FADH2 (R03534, EC 1.1.99.2). Catalysed by 2-hydroxyglutarate dehydrogenase: L2HGDH (121348713).

[Compounds on the reference map, across all species]
Pyruvate; Acetyl-CoA; L-Glutamate; 2-Oxoglutarate; Succinate; Succinyl-CoA; Fumarate; Methanol; Butanoyl-CoA; Acetoacetate; Acetone; Succinate semialdehyde; Butanoic acid; Acetoacetyl-CoA; 4-Aminobutanoate; (S)-3-Hydroxy-3-methylglutaryl-CoA; (R)-Malate; Diacetyl; (R)-Acetoin; Crotonoyl-CoA; 4-Hydroxybutanoic acid; (R)-3-Hydroxybutanoate; (S)-3-Hydroxybutanoyl-CoA; Maleic acid; Butanal; (S)-Acetoin; Propan-2-ol; Vinylacetyl-CoA; Glutaconyl-1-CoA; Butanoylphosphate; 2-Hydroxyglutarate; (R,R)-Butane-2,3-diol; (S,S)-Butane-2,3-diol; 2-Hydroxyglutaryl-CoA; (R)-3-Hydroxybutanoyl-CoA; (R)-3-((R)-3-Hydroxybutanoyloxy)butanoate; (S)-2-Acetolactate; 1-Butanol; Poly-beta-hydroxybutyrate; 3-Butynoate; 3-Butyn-1-al; 3-Butyn-1-ol; 4-Hydroxybutyryl-CoA; Methyl acetate; meso-2,3-Butanediol; Propane; Butane

[Modules complete in this genome]
* GABA (gamma-Aminobutyrate) shunt (M00027)

[Related pathways]
* Glycolysis / Gluconeogenesis; Citrate cycle (TCA cycle); Alanine, aspartate and glutamate metabolism; Arginine and proline metabolism; Pyruvate metabolism; Vitamin B6 metabolism
